# Staphylococcus aureus MJ163

Carbohydrate-active enzymes of this genome, by CAZy family (locus or protein name [GenBank protein]).
Taxonomy ID: 1280
Lineage: cellular organisms; Bacteria; Bacillati; Bacillota; Bacilli; Caryophanales; Staphylococcaceae; Staphylococcus
Glycoside Hydrolases (GH) in 14 proteins; GlycosylTransferases (GT) in 21 proteins; Polysaccharide Lyases (PL) in 1 proteins; Carbohydrate Esterases (CE) in 2 proteins; Carbohydrate-Binding Modules (CBM) in 6 proteins

GH1
  E4J95_01165 [QJP40001.1]
  E4J95_11275 (LacG) [QJP41831.1]
GH13
  E4J95_02210 (TreC) [QJP40193.1]
  E4J95_07780 [QJP41234.1]
GH32
  E4J95_10415 [QJP41681.1]
GH73
  E4J95_11840 [QJP42441.1]
  E4J95_13765 [QJP42297.1]
  E4J95_05240 [QJP40753.1]
  E4J95_09175 [QJP41491.1]
  E4J95_04505 [QJP40613.1]
GH170
  E4J95_00785 [QJP42371.1]
GHnc
  E4J95_00310 [QJP42365.1]
  E4J95_10745 (SceD) [QJP41739.1]
  E4J95_13335 (IsaA) [QJP42214.1]
GT2
  E4J95_01120 [QJP39994.1]
  E4J95_03535 [QJP40426.1]
  E4J95_13875 (PgaC) [QJP42318.1]
  E4J95_03195 [QJP40361.1]
GT4
  E4J95_00620 [QJP39907.1]
  E4J95_00465 [QJP39877.1]
  E4J95_02800 [QJP40287.1]
  E4J95_07510 (BshA) [QJP41182.1]
  E4J95_02805 [QJP40288.1]
  E4J95_05145 (fragment) [QJP40734.1]
  E4J95_13785 (GtfA) [QJP42301.1]
GT8
  E4J95_13780 (GtfB) [QJP42300.1]
GT26
  E4J95_03175 [QJP40357.1]
GT28
  E4J95_05035 [QJP40717.1]
  E4J95_07295 [QJP41141.1]
GT51
  E4J95_09940 [QJP41594.1]
  E4J95_07470 [QJP41174.1]
  E4J95_08930 [QJP41444.1]
GT119
  E4J95_05560 [QJP40816.1]
  E4J95_10680 [QJP41727.1]
GTnc
  E4J95_00600 [QJP39903.1]
PL8
  E4J95_11345 [QJP41843.1]
CE4
  E4J95_13885 (IcaB) [QJP42320.1]
CE9
  E4J95_03520 (NagA) [QJP40423.1]
CBM50
  E4J95_00360 (SpA) [QJP39856.1]
  E4J95_03830 [QJP40485.1]
  E4J95_06295 [QJP40953.1]
  E4J95_07640 (EbpS) [QJP41206.1]
CBM50+CBM50
  E4J95_03325 [QJP40387.1]
CBM50+CBM50+CBM50
  E4J95_02155 (AaA) [QJP40183.1]